A KEGG organism pathway
Organism: Schlesneria sp. DSM 10557 (Prokaryotes > Bacteria > Planctomycetota > Schlesneria)
Derived from the reference map by orthology, which does not show that the pathway is active here.
Only part of this genome's gene assignments is listed here.

Reaction sequence 1 (genes listed for only part of it)
1. D-Glucose 1-phosphate => dTDP-glucose. dTTP + D-Glucose 1-phosphate <=> Diphosphate + dTDP-glucose (R02328, EC 2.7.7.24). Catalysed by glucose-1-phosphate thymidylyltransferase: rfbA (QJS52_01940).
2. dTDP-glucose => dTDP-4-oxo-6-deoxy-D-glucose. dTDP-glucose <=> dTDP-4-oxo-6-deoxy-D-glucose + H2O (R06513, EC 4.2.1.46). Catalysed by dTDP-glucose 4,6-dehydratase: rfbB (QJS52_01935).
3. dTDP-4-oxo-6-deoxy-D-glucose <=> dTDP-4-dehydro-beta-L-rhamnose (R06514, EC 5.1.3.13). Catalysed by dTDP-4-dehydrorhamnose 3,5-epimerase: rfbC (QJS52_11620), rfbC (QJS52_24675).
4. dTDP-4-dehydro-beta-L-rhamnose => dTDP-L-rhamnose. Reaction R02777.

Further reactions
  D-Glucose => D-Glucose 6-phosphate. ATP + D-Glucose <=> ADP + D-Glucose 6-phosphate (R00299, EC 2.7.1.2). Catalysed by glucokinase: QJS52_02825, QJS52_16920.

Name of this pathway: Streptomycin biosynthesis - Schlesneria sp. DSM 10557
KEGG pathway schl00521
Class: Metabolism > Biosynthesis of other secondary metabolites

Streptomycin is an aminocyclitol-aminoglycoside antibiotic produced by Streptomyces griseus. Streptomycin consists of aminocyclitol (streptidine), 6-deoxyhexose (streptose), and N-methyl-L-glucosamine moieties, which are formed by independent biosynthetic pathways. All of the moieties are derived from D-glucose. The streptidine moiety is synthesized via myo-inositol, which is then oxidized at C-1 and transaminated to give scyllo-inosamine. After phosphorylation, the compound is transamidinated by arginine. The same procedure is repeated at the C-3 position. The streptose moiety is made from D-glucose via a dTDP-glucose pathway. The exact biosynthetic route for the N-methyl-L-glucosamine moiety is unknown, though the biosynthetic gene cluster have been proposed.

Modules complete in this genome
  dTDP-L-Rha biosynthesis, Glc-1P => dTDP-L-Rha (M00793)
